UMP biosynthesis via de novo pathway in Microbacterium radiodurans

Class: Pyrimidine metabolism. Proteins placed by automatic annotation (unreviewed entries).

Sub-pathway: (S)-dihydroorotate from bicarbonate
Step 1 of 3: carbamoyl-phosphate synthase (glutamine-hydrolyzing) (EC 6.3.5.5); glutaminase (EC 3.5.1.2). Genes: carA (F6B42_06840, A0A5J5ITJ5)
  hydrogencarbonate + L-glutamine + 2 ATP + H2O = carbamoyl phosphate + L-glutamate + 2 ADP + phosphate + 2 H(+) [RHEA:18633]
  L-glutamine + H2O = L-glutamate + NH4(+) [RHEA:15889]
Step 1 of 3: carbamoyl-phosphate synthase (glutamine-hydrolyzing) (EC 6.3.5.5); carbamoyl-phosphate synthase (ammonia) (EC 6.3.4.16). Genes: carB (F6B42_06845, A0A5J5IQ29)
  hydrogencarbonate + L-glutamine + 2 ATP + H2O = carbamoyl phosphate + L-glutamate + 2 ADP + phosphate + 2 H(+) [RHEA:18633]
  hydrogencarbonate + NH4(+) + 2 ATP = carbamoyl phosphate + 2 ADP + phosphate + 2 H(+) [RHEA:18029]
Step 2 of 3: aspartate carbamoyltransferase (EC 2.1.3.2). Genes: pyrB (F6B42_06825, A0A5J5ISV2)
  carbamoyl phosphate + L-aspartate = N-carbamoyl-L-aspartate + phosphate + H(+) [RHEA:20013]
Step 3 of 3: dihydroorotase (EC 3.5.2.3). Genes: pyrC (F6B42_06830, A0A5J5ITR8)
  (S)-dihydroorotate + H2O = N-carbamoyl-L-aspartate + H(+) [RHEA:24296]

Sub-pathway: orotate from (S)-dihydroorotate (quinone route)
Step 1 of 1: dihydroorotate dehydrogenase (quinone) (EC 1.3.5.2). Genes: pyrD (F6B42_09405, A0A5J5ISA4)
  (S)-dihydroorotate + a quinone = orotate + a quinol [RHEA:30187]

Sub-pathway: UMP from orotate
Step 1 of 2: orotate phosphoribosyltransferase (EC 2.4.2.10). Genes: pyrE (F6B42_03125, A0A5J5IU87)
  orotidine 5'-phosphate + diphosphate = orotate + 5-phospho-alpha-D-ribose 1-diphosphate [RHEA:10380]
Step 2 of 2: orotidine-5'-phosphate decarboxylase (EC 4.1.1.23). Genes: pyrF (F6B42_06850, A0A5J5ITP8)
  orotidine 5'-phosphate + H(+) = UMP + CO2 [RHEA:11596]
